Organism: Spirodela polyrhiza
Source: MapMan bin assignment (MapMan store resource 545)

Genes assigned to this bin (1):
- spipo19g0013700

MapMan bin: DNA damage response > DNA damage sensing and signalling > ATM pathway > DNA double-strand break transducer kinase (ATM)
Identifier: 14.1.1.2
Parent bin: DNA damage response > DNA damage sensing and signalling > ATM pathway
